AGORA2 Lachnospiraceae nov ERR1022436: Pentose phosphate pathway
Organism: Lachnospiraceae nov ERR1022436
16 reactions and 17 genes.
Reactions are grouped by the subsystem they have in other AGORA2 strains.

- ATP + 2-deoxy-D-ribose → 2-deoxy-D-ribose 5-phosphate(2-) + ADP + H+ in the cytoplasm. Deoxyribokinase (EC 2.7.1.15), encoded by ERR1022436.contigs.RAST.CDS.479 or ERR1022436.contigs.RAST.CDS.3712. Rhea 30874; KEGG R02750; MetaNetX MNXR97781.
- 2-Dehydro-3-deoxy-D-gluconate 6-phosphate ⇌ Glyceraldehyde 3-phosphate + Pyruvate in the cytoplasm. 2-dehydro-3-deoxy-D-gluconate-6-phosphate (EC 4.1.2.14), encoded by (ERR1022436.contigs.RAST.CDS.910 or ERR1022436.contigs.RAST.CDS.923) and (ERR1022436.contigs.RAST.CDS.923 or ERR1022436.contigs.RAST.CDS.910). MetaNetX MNXR55318.
- Glyceraldehyde 3-phosphate + Sedoheptulose 7-phosphate ⇌ D-Erythrose 4-phosphate + D-Fructose 6-phosphate in the cytoplasm. Transaldolase (EC 2.2.1.2), no gene assigned. KEGG R01827; MetaNetX MNXR104715.
- Sedoheptulose 1,7-bisphosphate ⇌ Dihydroxyacetone phosphate + D-Erythrose 4-phosphate in the cytoplasm. Sedoheptulose 1,7-bisphosphate D-glyceraldehyde-3-phosphate-lyase (EC 4.1.2.13), encoded by ERR1022436.contigs.RAST.CDS.1228. MetaNetX MNXR2186.
- D-Erythrose 4-phosphate + D-xylulose 5-phosphate(2-) ⇌ D-Fructose 6-phosphate + Glyceraldehyde 3-phosphate in the cytoplasm. Transketolase (EC 2.2.1.1), encoded by ERR1022436.contigs.RAST.CDS.1963 or ERR1022436.contigs.RAST.CDS.1962. KEGG R01830; MetaNetX MNXR104869.
- alpha-D-Ribose 5-phosphate + D-xylulose 5-phosphate(2-) ⇌ Glyceraldehyde 3-phosphate + Sedoheptulose 7-phosphate in the cytoplasm. Transketolase (EC 2.2.1.1), encoded by ERR1022436.contigs.RAST.CDS.1963 or ERR1022436.contigs.RAST.CDS.1962. MetaNetX MNXR104868.
- ATP + Sedoheptulose 7-phosphate → ADP + H+ + Sedoheptulose 1,7-bisphosphate in the cytoplasm. ATPSedoheptulose 7-phosphate 1-phosphotransferase (EC 2.7.1.11), encoded by ERR1022436.contigs.RAST.CDS.2307 or ERR1022436.contigs.RAST.CDS.342. MetaNetX MNXR4174.
- ATP + D-gluconate → 6-Phospho-D-gluconate + ADP + H+ in the cytoplasm. gluconokinase (EC 2.7.1.12), encoded by ERR1022436.contigs.RAST.CDS.3430. Rhea 19436; KEGG R01737; MetaNetX MNXR100390.
- 6-phospho-D-glucono-1,5-lactone + H2O → 6-Phospho-D-gluconate + H+ in the cytoplasm. 6-Phosphogluconolactonase (EC 3.1.1.31), encoded by ERR1022436.contigs.RAST.CDS.1698. Rhea 12559; KEGG R02035; MetaNetX MNXR102539.
- ATP + D-ribose → ADP + H+ + alpha-D-Ribose 5-phosphate in the cytoplasm. Ribokinase (EC 2.7.1.15), encoded by ERR1022436.contigs.RAST.CDS.3712 or ERR1022436.contigs.RAST.CDS.479. MetaNetX MNXR103431.
- ATP + alpha-D-Ribose 5-phosphate ⇌ AMP + H+ + 5-Phospho-alpha-D-ribose 1-diphosphate in the cytoplasm. Phosphoribosylpyrophosphate Synthetase (EC 2.7.6.1), encoded by ERR1022436.contigs.RAST.CDS.3420 or ERR1022436.contigs.RAST.CDS.1861. MetaNetX MNXR103215.
- alpha-D-Ribose 5-phosphate ⇌ D-ribulose 5-phosphate(2-) in the cytoplasm. Ribose-5-Phosphate Isomerase (EC 5.3.1.6), encoded by ERR1022436.contigs.RAST.CDS.325. MetaNetX MNXR104084.
- D-ribulose 5-phosphate(2-) ⇌ D-xylulose 5-phosphate(2-) in the cytoplasm. Ribulose 5-Phosphate 3-Epimerase (EC 5.1.3.1), encoded by ERR1022436.contigs.RAST.CDS.1964. KEGG R01529; MetaNetX MNXR104083.
- ATP + D-ribulose → ADP + H+ + D-ribulose 5-phosphate(2-) in the cytoplasm. D-Ribulokinase (EC 2.7.1.47), encoded by ERR1022436.contigs.RAST.CDS.2591.
- ATP + L-Ribulose → ADP + H+ + L-Ribulose 5-phosphate in the cytoplasm. L-ribulokinase (L-ribulose) (EC 2.7.1.16), encoded by ERR1022436.contigs.RAST.CDS.2591. MetaNetX MNXR5448.
- ATP + D-xylulose → ADP + H+ + D-xylulose 5-phosphate(2-) in the cytoplasm. Xylulokinase (EC 2.7.1.17), encoded by ERR1022436.contigs.RAST.CDS.2180. KEGG R01639; MetaNetX MNXR105255.